Butanoate metabolism in Thermoactinomyces daqus H 18
Subsystem of EMBL GEMs Thermoactinomyces daqus H 18, a genome-scale metabolic model of Thermoactinomyces daqus H 18. It holds 3 reactions and 3 genes.
The model file names no subsystems; reactions are grouped by the subsystem or pathway that their identifiers have in BiGG, VMH, KEGG or MetaCyc, so a group may be only a fragment of its pathway.

- ATP + Butyrate (n-C4:0) => ADP + Butanoyl phosphate in the cytosol. Butyrate kinase (EC 2.7.2.7), encoded by WP_033101957.1.
- Butanoyl-CoA + Phosphate <=> CoA + Butanoyl phosphate in the cytosol. Phosphate butyryltransferase (EC 2.3.1.19), encoded by WP_033101915.1.
- CO2 + H2O <=> H+ + Bicarbonate in the cytosol. HCO3 equilibration reaction (EC 4.2.1.1), encoded by WP_033101698.1 (can also be spontaneous).

Genes: WP_033101957.1, WP_033101698.1, WP_033101915.1